Clusters of the STRING functional association network
Organism: Emergencia timonensis

Mixed, incl. Protein of unknown function DUF2812, and Peptidase M20, glutamate carboxypeptidase: DW099_16390, DW099_16395, DW099_16400, DW099_16405, DW099_03380, DW099_05710
Mostly uncharacterized, incl. Bile acid catabolic process, and Transcription regulator HTH, GntR: DW099_11670, DW099_11675, DW099_11680, DW099_11685, DW099_11690, DW099_11695, DW099_11700, DW099_14345, DW099_14340, DW099_14335, GCA_900086585_03091, DW099_04010, DW099_04015, DW099_04020, DW099_04025, GCA_900086585_03096, DW099_04030, DW099_04035, DW099_04040, DW099_04045, DW099_04320, DW099_04325, DW099_04330, DW099_04335, DW099_04350, DW099_04355, DW099_04360, DW099_04365, DW099_09510, sppA, DW099_09520, DW099_09525, DW099_09530, DW099_09535
Mostly uncharacterized, incl. Bile acid catabolic process, and Transcription regulator HTH, GntR: DW099_14345, DW099_14340, DW099_14335, GCA_900086585_03091, DW099_04010, DW099_04015, DW099_04020, DW099_04025, GCA_900086585_03096, DW099_04030, DW099_04035, DW099_04040, DW099_04045, DW099_04320, DW099_04325, DW099_04330, DW099_04335, DW099_04350, DW099_04355, DW099_04360, DW099_04365, DW099_09510, sppA, DW099_09520, DW099_09525, DW099_09530, DW099_09535
Mostly uncharacterized, incl. Bile acid catabolic process, and FAD dependent protein: DW099_14345, DW099_14340, DW099_14335, GCA_900086585_03091, DW099_04010, DW099_04015, DW099_04020, DW099_04025, GCA_900086585_03096, DW099_04030, DW099_04035, DW099_04040, DW099_04045, DW099_09510, sppA, DW099_09520, DW099_09525, DW099_09530, DW099_09535
Mixed, incl. Zn_pept, and Cysteine-type peptidase activity: GCA_900086585_03091, DW099_04010, DW099_04015, DW099_04020, DW099_04025, GCA_900086585_03096, DW099_04030, DW099_04035, DW099_04040, DW099_04045
Mixed, incl. Transcription regulator HTH, GntR, and ABC transporter-like, ATP-binding domain: GCA_900086585_03091, DW099_04010, DW099_04015, DW099_04020, DW099_04025
Mixed, incl. Bile acid catabolic process, and ATP-dependent peptidase activity: DW099_09510, sppA, DW099_09520, DW099_09525, DW099_09530, DW099_09535
Mixed, incl. DNA replication, and SOS response: dnaX, ligA, DW099_16245, DW099_15840, uvrA, uvrB, DW099_10335, DW099_10630, DW099_10650, DW099_10655, DW099_10660, rsmG, mnmG, mnmE, DW099_10680, rnpA, dnaA, dnaN, recF, gyrB, gyrA, DW099_10730, DW099_10735, GCA_900086585_00626, DW099_10770, ssb, DW099_17400, rex, sbcD, DW099_15140, DW099_15060, DW099_14385, dinB, lexA, DW099_19695, DW099_04085, uvrC, DW099_05250, rnhB, DW099_06435, dnaG, polA, recA, tgt, queA, ruvB, ruvA, ruvC, argR, recN, holA, priA, topA, DW099_08945, polC, DW099_09480
Mixed, incl. WG containing repeat, and Transcription regulator HTH, GntR: DW099_04320, DW099_04325, DW099_04330, DW099_04335, DW099_04350
Mixed, incl. Sulfite exporter TauE/SafE, and Arginine deiminase pathway: DW099_11670, DW099_11675, DW099_11680, DW099_11685, DW099_11690, DW099_11695, DW099_11700
DNA replication, and SOS response: dnaX, ligA, DW099_16245, DW099_15840, uvrA, uvrB, DW099_10335, DW099_10630, dnaN, DW099_10770, ssb, DW099_17400, sbcD, DW099_15140, DW099_15060, DW099_14385, dinB, lexA, DW099_19695, uvrC, DW099_05250, rnhB, DW099_06435, dnaG, polA, recA, tgt, queA, ruvB, ruvA, ruvC, argR, recN, holA, priA, topA, DW099_08945, polC
Mixed, incl. Acetyltransferase (GNAT) domain, and Na+/H+ antiporter family: DW099_05225, GCA_900086585_03336, GCA_900086585_03337, GCA_900086585_03338, GCA_900086585_03339
Mostly uncharacterized, incl. Peptidase C26, and DNA primase activity: GCA_900086585_00555, DW099_10385, GCA_900086585_00557, DW099_10390, DW099_10395, GCA_900086585_01865, GCA_900086585_01866, GCA_900086585_01867, GCA_900086585_01868, GCA_900086585_01869, GCA_900086585_01870, GCA_900086585_01871, GCA_900086585_01872, GCA_900086585_01873, GCA_900086585_01874, GCA_900086585_01875, GCA_900086585_01876, GCA_900086585_01877, GCA_900086585_01878, GCA_900086585_01879, GCA_900086585_01880, GCA_900086585_01881, GCA_900086585_01882, GCA_900086585_01883, GCA_900086585_01884, GCA_900086585_01885, GCA_900086585_01886, GCA_900086585_01887, GCA_900086585_01888, GCA_900086585_01889, GCA_900086585_01890, GCA_900086585_01891, GCA_900086585_01892, GCA_900086585_01893, GCA_900086585_01894, DW099_00055, DW099_00060, DW099_00065, DW099_00070, GCA_900086585_02237, DW099_00195, DW099_00200, DW099_00885, DW099_00890, DW099_00895
Mostly uncharacterized, incl. DNA primase activity, and DNA methylation on cytosine: GCA_900086585_01865, GCA_900086585_01866, GCA_900086585_01867, GCA_900086585_01868, GCA_900086585_01869, GCA_900086585_01870, GCA_900086585_01871, GCA_900086585_01872, GCA_900086585_01873, GCA_900086585_01874, GCA_900086585_01875, GCA_900086585_01876, GCA_900086585_01877, GCA_900086585_01878, GCA_900086585_01879, GCA_900086585_01880, GCA_900086585_01881, GCA_900086585_01882, GCA_900086585_01883, GCA_900086585_01884, GCA_900086585_01885, GCA_900086585_01886, GCA_900086585_01887, GCA_900086585_01888, GCA_900086585_01889, GCA_900086585_01890, GCA_900086585_01891, GCA_900086585_01892, GCA_900086585_01893, GCA_900086585_01894
Mixed, incl. DNA primase activity, and Chromosome segregation: GCA_900086585_01865, GCA_900086585_01866, GCA_900086585_01867, GCA_900086585_01868, GCA_900086585_01869, GCA_900086585_01870, GCA_900086585_01871, GCA_900086585_01872, GCA_900086585_01873, GCA_900086585_01874, GCA_900086585_01875, GCA_900086585_01876, GCA_900086585_01877, GCA_900086585_01878, GCA_900086585_01879, GCA_900086585_01880, GCA_900086585_01881, GCA_900086585_01882, GCA_900086585_01883
Mixed, incl. DNA-directed DNA polymerase activity, and Nucleotide excision repair: dnaX, ligA, DW099_16245, DW099_15840, uvrA, uvrB, DW099_10335, dnaN, DW099_10770, ssb, sbcD, DW099_15140, DW099_15060, DW099_14385, dinB, lexA, DW099_19695, uvrC, DW099_05250, rnhB, DW099_06435, polA, recA, holA, priA, topA, polC
Mixed, incl. DNA primase activity, and Exodeoxyribonuclease VII complex: GCA_900086585_01871, GCA_900086585_01872, GCA_900086585_01873, GCA_900086585_01874, GCA_900086585_01875, GCA_900086585_01876, GCA_900086585_01877, GCA_900086585_01878, GCA_900086585_01879, GCA_900086585_01880, GCA_900086585_01881, GCA_900086585_01882, GCA_900086585_01883
Uncharacterized: GCA_900086585_01871, GCA_900086585_01872, GCA_900086585_01873, GCA_900086585_01874, GCA_900086585_01875, GCA_900086585_01876, GCA_900086585_01877
Nucleotide excision repair, and UmuC domain: ligA, DW099_16245, uvrA, uvrB, dnaN, DW099_10770, sbcD, DW099_15140, DW099_15060, dinB, lexA, uvrC, DW099_05250, polA, recA
DNA/RNA polymerase superfamily, and SOS response: dnaN, DW099_15060, dinB, lexA, DW099_05250, polA, recA
Mixed, incl. DNA methylation on cytosine: GCA_900086585_01888, GCA_900086585_01889, GCA_900086585_01890, GCA_900086585_01891, GCA_900086585_01892, GCA_900086585_01893, GCA_900086585_01894
Mixed, incl. Peptidase C26, and Fido domain: GCA_900086585_00555, DW099_10385, GCA_900086585_00557, DW099_10390, DW099_10395, DW099_00055, DW099_00060, DW099_00065, DW099_00070, GCA_900086585_02237, DW099_00195, DW099_00200, DW099_00885, DW099_00890, DW099_00895
Mixed, incl. Peptidase M19, and Peptidase C26: GCA_900086585_00555, DW099_10385, GCA_900086585_00557, DW099_10390, DW099_10395, DW099_00885
Mixed, incl. Macro domain, and Peptidase C26: DW099_00055, DW099_00060, DW099_00065, DW099_00070, GCA_900086585_02237
Response to virus, and Maintenance of DNA repeat elements: GCA_900086585_01598, GCA_900086585_01599, GCA_900086585_01600, GCA_900086585_01601, cas4, cas1c, cas2
DNA excision, and UvrD/REP helicase N-terminal domain: ligA, DW099_16245, uvrA, uvrB, DW099_10770, uvrC
DNA replication: dnaX, DW099_15840, DW099_10335, ssb, DW099_14385, DW099_19695, rnhB, DW099_06435, holA, priA, topA, polC
Single-strand binding protein family, and RNA-DNA hybrid ribonuclease activity: DW099_10335, ssb, rnhB, DW099_06435, priA, topA
DNA polymerase complex, and Helix-hairpin-helix motif: dnaX, DW099_15840, DW099_14385, DW099_19695, holA
Holliday junction helicase complex, and Queuosine biosynthesis: tgt, queA, ruvB, ruvA, ruvC
Mixed, incl. ParB/Spo0J, HTH domain, and DNA topoisomerase, type IIA-like domain superfamily: DW099_10650, DW099_10655, DW099_10660, rsmG, mnmG, mnmE, DW099_10680, rnpA, dnaA, recF, gyrB, gyrA, DW099_10730, DW099_10735, GCA_900086585_00626, rex, DW099_09480
Mixed, incl. DNA topoisomerase, type IIA-like domain superfamily, and Regulation of DNA replication: dnaA, recF, gyrB, gyrA, DW099_10730, DW099_10735, GCA_900086585_00626
Mixed, incl. ParB/Spo0J, HTH domain, and FAD binding domain: DW099_10650, DW099_10655, DW099_10660, rsmG, mnmG, mnmE
PD-(D/E)XK nuclease superfamily, and R3H domain: DW099_17695, DW099_12220, addA, DW099_14240, DW099_02175
Mismatch repair, and Core-binding (CB) domain: mutS, mutL, miaA, DW099_07525, DW099_07530
Mixed, incl. Chromosome partition, and AAA domain: scpA, scpB, DW099_16625, smc, der, cmk
Mixed, incl. Cell cycle, and Endonuclease MutS2: DW099_19295, DW099_19290, hslO, whiA, DW099_02070, DW099_03695, mutS2, DW099_03705, spoVG, DW099_05755, DW099_05835, DW099_05840, DW099_05845, DW099_05850, DW099_05855, DW099_19680, xerD, DW099_07070, DW099_07075, DW099_07090, DW099_07105, DW099_07110, DW099_08565, hflX, yunB, codY, hslU, hslV, DW099_09405, DW099_09495
Mostly uncharacterized, incl. Endonuclease MutS2, and Peptidoglycan biosynthesis protein, SpoVB-type: DW099_19295, DW099_19290, hslO, whiA, DW099_02070, DW099_03695, mutS2, DW099_03705, spoVG, DW099_05755, DW099_05835, DW099_05840, DW099_05845, DW099_05850, DW099_05855, DW099_07070, DW099_07075, DW099_07090, DW099_07105, DW099_07110, DW099_09405, DW099_09495
